# Pertussis - Eleftheria terrae
KEGG pathway etb05133
Organism: Eleftheria terrae (Prokaryotes > Bacteria > Betaproteobacteria > Eleftheria)
Projected from a reference pathway through KEGG orthologs, so not all of it need apply to this organism.
Class: Human Diseases > Infectious disease: bacterial

Pertussis, also known as whooping cough, is an acute respiratory infectious disease caused by a bacteria called Bordetella Pertussis. The characteristic symptoms are paroxysmal cough, inspiratory wheezing and post-tussive vomiting. Following the inhalation of respiratory secretions from an infected individual, bacteria enter the upper respiratory tract and adhere to epithelial cells. Several adhesion factors have been implicated: the filamentous hemagglutinin (FHA), fimbriae, and pertactin (Prn). Pertussis toxin (Ptx) and adenylate cyclase toxin (ACT) have been identified so far as major protein toxins of B. pertussis. PTX is a hexameric AB5-type exotoxin. Catalytic A subunit catalyzes the ADP-ribosylation of the Gi subunits of the heterotrimeric G protein, then inhibits multiple downstream pathways. ACT is able to penetrate the cytoplasmic membrane of host cells and becomes activated through the cleavage and the binding of calmodulin (CaM). Activated ACT converts ATP to cyclic AMP and subverts cellular signaling pathways.

## Interactions and regulation (reference wiring, genes placed by orthology)
- Key: -> activation, -| inhibition, => induced expression, =| repressed expression, --- binding, -+- dissociation, ..> indirect effect, -/- lost interaction, ... state change.
- N7L95_28910 [fhaB] is linked to Glycolipid (relation type not given)

## Genes
- N7L95_13520: HlyD family type I secretion periplasmic adaptor subunit [K11003]
- N7L95_13525: type I secretion system permease/ATPase [K11004]
- N7L95_22760: TolC family outer membrane protein [K12340]
- N7L95_23400: TolC family protein [K12340]
- N7L95_28910: hemagglutinin repeat-containing protein [K15125]
